FMN biosynthesis in Allopontixanthobacter sediminis

Class: Cofactor biosynthesis. Proteins placed by automatic annotation (unreviewed entries).

Sub-pathway: FMN from riboflavin (ATP route)
Step 1 of 1: riboflavin kinase (EC 2.7.1.26); FAD synthase (EC 2.7.7.2). Genes: GRI65_07845 (A0A845B2K9)
  riboflavin + ATP = FMN + ADP + H(+) [RHEA:14357]
  FMN + ATP + H(+) = FAD + diphosphate [RHEA:17237]
